Propanoate degradation in Jeotgalicoccus saudimassiliensis

Class: Organic acid metabolism. Proteins placed by automatic annotation (unreviewed entries).

Member: aconitate hydratase (EC 4.2.1.3); 2-methylisocitrate dehydratase (EC 4.2.1.99). Genes: acnA (BN1048_00996, A0A078M5C4)
  citrate = D-threo-isocitrate [RHEA:10336]
  (2S,3R)-3-hydroxybutane-1,2,3-tricarboxylate = 2-methyl-cis-aconitate + H2O [RHEA:17941]
Member: methylisocitrate lyase (EC 4.1.3.30). Genes: prpB (BN1048_01572, A0A078M6V4)
  (2S,3R)-3-hydroxybutane-1,2,3-tricarboxylate = pyruvate + succinate [RHEA:16809]
